Organism: Punica granatum
Source: MapMan bin assignment (PLAZA 5.0)

Genes assigned to this bin (1):
- PGR031G3122

MapMan bin: Protein modification > methylation > type-II arginine N-methyltransferase (PRMT7)
Identifier: 18.10.3
Parent bin: Protein modification > methylation
